# Phytohormone action > ethylene > perception and signal transduction > signal transducer EIN2 kinase (CTR1)

Organism: Citrus clementina
Source: MapMan bin assignment (PLAZA 5.0)

Genes assigned to this bin (1):
- LOC18044397 (serine/threonine-protein kinase CTR1)

Identifier: 11.5.2.5
Parent bin: Phytohormone action > ethylene > perception and signal transduction
